Steroid degradation - Pseudomonas rhizophila
KEGG pathway prhz00984
Organism: Pseudomonas rhizophila (Prokaryotes > Bacteria > other Gammaproteobacteria > Pseudomonas)
Genes are placed on KEGG's reference pathway by orthology. The organism may not use every step.
Class: Metabolism > Xenobiotics biodegradation and metabolism

Reactions
* Cholesterol => Cholest-4-en-3-one. Cholesterol + Oxygen <=> Cholest-4-en-3-one + Hydrogen peroxide (R01459, EC 1.1.3.6). Catalysed by cholesterol oxidase: CRX69_24265.
* 3-Hydroxy-9,10-secoandrosta-1,3,5(10)-triene-9,17-dione => 3,4-Dihydroxy-9,10-secoandrosta-1,3,5(10)-triene-9,17-dione. 3-Hydroxy-9,10-secoandrosta-1,3,5(10)-triene-9,17-dione + Reduced FMN + Oxygen <=> 3,4-Dihydroxy-9,10-secoandrosta-1,3,5(10)-triene-9,17-dione + FMN + H2O (R09819, EC 1.14.14.12). Catalysed by 3-hydroxy-9,10-secoandrosta-1,3,5(10)-triene-9,17-dione monooxygenase reductase component: CRX69_18815.
